Organism: Beta vulgaris subsp. vulgaris
Source: MapMan bin assignment (MapMan store resource 534)

Genes assigned to this bin (1):
- bv3_053400_jttk

MapMan bin: Secondary metabolism > terpenoids > carotenoid biosynthesis > xanthophylls > carotenoid hydroxylase activities > carotenoid beta-ring hydroxylase (BCH)
Identifier: 9.1.6.2.1.1
Parent bin: Secondary metabolism > terpenoids > carotenoid biosynthesis > xanthophylls > carotenoid hydroxylase activities
